Pathway: Fatty acid biosynthesis - Brassica napus (rape)
KEGG pathway bna00061
Organism: Brassica napus (rape) (Eukaryotes > Plants > Eudicots > Mustard family)
The steps and any description are KEGG's general ones. This genome's genes are matched to them by orthology.
Class: Metabolism > Lipid metabolism

[Fatty acid biosynthesis, elongation (module M00083, complete in this genome)]
Step 1: Acetyl-[acyl-carrier protein] + Malonyl-[acyl-carrier protein] => Acetoacetyl-[acp]. Acetyl-[acyl-carrier protein] + Malonyl-[acyl-carrier protein] <=> Acetoacetyl-[acp] + CO2 + Acyl-carrier protein (R04355, EC 2.3.1.179). Catalysed by 3-oxoacyl-[acyl-carrier-protein] synthase II: 106361827, 106354530, 106346974, 106367630, 106355796, 106387251, 106381762, 106381763, 106401779, 106401799, 106406010, 106411349, 106410821, 111210601.
Step 2: Acetoacetyl-[acp] <=> (3R)-3-Hydroxybutanoyl-[acyl-carrier protein]. (3R)-3-Hydroxybutanoyl-[acyl-carrier protein] + NADP+ <=> Acetoacetyl-[acp] + NADPH + H+ (R04533, EC 1.1.1.100). Catalysed by 3-oxoacyl-[acyl-carrier protein] reductase: 106361756, 106401718, 106359238, 106358076, 106367337, 106368664, 106431317, 106445301, 106445302, 106433075, 106447907, 106447908, 106435371, 106425465, 106394670, 106398603, 106394006, 111200096.
Step 3: (3R)-3-Hydroxybutanoyl-[acyl-carrier protein] <=> But-2-enoyl-[acyl-carrier protein]. (3R)-3-Hydroxybutanoyl-[acyl-carrier protein] <=> But-2-enoyl-[acyl-carrier protein] + H2O (R04428, EC 4.2.1.59). Catalysed by 3-hydroxyacyl-[acyl-carrier-protein] dehydratase: 106417761, 106368707, 106446399, 106430385, 106375927, 106384907, 106416078.
Step 4: But-2-enoyl-[acyl-carrier protein] <=> Butyryl-[acp]. Butyryl-[acp] + NAD+ <=> But-2-enoyl-[acyl-carrier protein] + NADH + H+ (R04429, EC 1.3.1.9). Catalysed by enoyl-[acyl-carrier protein] reductase I: 106411242, 106357744, 106439776, 106439777, 106408924, 106389421, 106418332. Alternatively: Butyryl-[acp] + NADP+ <=> But-2-enoyl-[acyl-carrier protein] + NADPH + H+ (R04430, EC 1.3.1.10, 1.3.1.-). Catalysed by enoyl-[acyl-carrier protein] reductase I: 106411242, 106357744, 106439776, 106439777, 106408924, 106389421, 106418332; mitochondrial enoyl-[acyl-carrier protein] reductase / trans-2-enoyl-CoA reductase: 106376429, 106402450.
Step 5: Butyryl-[acp] + Malonyl-[acyl-carrier protein] => 3-Oxohexanoyl-[acp]. Butyryl-[acp] + Malonyl-[acyl-carrier protein] <=> 3-Oxohexanoyl-[acp] + CO2 + Acyl-carrier protein (R04952, EC 2.3.1.179). Catalysed by 3-oxoacyl-[acyl-carrier-protein] synthase II: 106361827, 106354530, 106346974, 106367630, 106355796, 106387251, 106381762, 106381763, 106401779, 106401799, 106406010, 106411349, 106410821, 111210601.
Step 6: 3-Oxohexanoyl-[acp] <=> (3R)-3-Hydroxyhexanoyl-[acyl-carrier protein]. (3R)-3-Hydroxyhexanoyl-[acyl-carrier protein] + NADP+ <=> 3-Oxohexanoyl-[acp] + NADPH + H+ (R04953, EC 1.1.1.100). Catalysed by 3-oxoacyl-[acyl-carrier protein] reductase: 106361756, 106401718, 106359238, 106358076, 106367337, 106368664, 106431317, 106445301, 106445302, 106433075, 106447907, 106447908, 106435371, 106425465, 106394670, 106398603, 106394006, 111200096.
Step 7: (3R)-3-Hydroxyhexanoyl-[acyl-carrier protein] <=> trans-Hex-2-enoyl-[acp]. (3R)-3-Hydroxyhexanoyl-[acyl-carrier protein] <=> trans-Hex-2-enoyl-[acp] + H2O (R04954, EC 4.2.1.59). Catalysed by 3-hydroxyacyl-[acyl-carrier-protein] dehydratase: 106417761, 106368707, 106446399, 106430385, 106375927, 106384907, 106416078.
Step 8: trans-Hex-2-enoyl-[acp] <=> Hexanoyl-[acp]. Hexanoyl-[acp] + NAD+ <=> trans-Hex-2-enoyl-[acp] + NADH + H+ (R04955, EC 1.3.1.9). Catalysed by enoyl-[acyl-carrier protein] reductase I: 106411242, 106357744, 106439776, 106439777, 106408924, 106389421, 106418332. Alternatively: Hexanoyl-[acp] + NADP+ <=> trans-Hex-2-enoyl-[acp] + NADPH + H+ (R04956, EC 1.3.1.10, 1.3.1.-). Catalysed by enoyl-[acyl-carrier protein] reductase I: 106411242, 106357744, 106439776, 106439777, 106408924, 106389421, 106418332; mitochondrial enoyl-[acyl-carrier protein] reductase / trans-2-enoyl-CoA reductase: 106376429, 106402450.
Step 9: Hexanoyl-[acp] + Malonyl-[acyl-carrier protein] => 3-Oxooctanoyl-[acp]. Hexanoyl-[acp] + Malonyl-[acyl-carrier protein] <=> 3-Oxooctanoyl-[acp] + CO2 + Acyl-carrier protein (R04957, EC 2.3.1.179). Catalysed by 3-oxoacyl-[acyl-carrier-protein] synthase II: 106361827, 106354530, 106346974, 106367630, 106355796, 106387251, 106381762, 106381763, 106401779, 106401799, 106406010, 106411349, 106410821, 111210601.
Step 10: 3-Oxooctanoyl-[acp] <=> (3R)-3-Hydroxyoctanoyl-[acyl-carrier protein]. (3R)-3-Hydroxyoctanoyl-[acyl-carrier protein] + NADP+ <=> 3-Oxooctanoyl-[acp] + NADPH + H+ (R04536, EC 1.1.1.100). Catalysed by 3-oxoacyl-[acyl-carrier protein] reductase: 106361756, 106401718, 106359238, 106358076, 106367337, 106368664, 106431317, 106445301, 106445302, 106433075, 106447907, 106447908, 106435371, 106425465, 106394670, 106398603, 106394006, 111200096.
Step 11: (3R)-3-Hydroxyoctanoyl-[acyl-carrier protein] <=> trans-Oct-2-enoyl-[acp]. (3R)-3-Hydroxyoctanoyl-[acyl-carrier protein] <=> trans-Oct-2-enoyl-[acp] + H2O (R04537, EC 4.2.1.59). Catalysed by 3-hydroxyacyl-[acyl-carrier-protein] dehydratase: 106417761, 106368707, 106446399, 106430385, 106375927, 106384907, 106416078.
Step 12: trans-Oct-2-enoyl-[acp] <=> Octanoyl-[acp]. Octanoyl-[acp] + NAD+ <=> trans-Oct-2-enoyl-[acp] + NADH + H+ (R04958, EC 1.3.1.9). Catalysed by enoyl-[acyl-carrier protein] reductase I: 106411242, 106357744, 106439776, 106439777, 106408924, 106389421, 106418332. Alternatively: Octanoyl-[acp] + NADP+ <=> trans-Oct-2-enoyl-[acp] + NADPH + H+ (R04959, EC 1.3.1.10, 1.3.1.-). Catalysed by enoyl-[acyl-carrier protein] reductase I: 106411242, 106357744, 106439776, 106439777, 106408924, 106389421, 106418332; mitochondrial enoyl-[acyl-carrier protein] reductase / trans-2-enoyl-CoA reductase: 106376429, 106402450.
Step 13: Octanoyl-[acp] + Malonyl-[acyl-carrier protein] => 3-Oxodecanoyl-[acp]. Octanoyl-[acp] + Malonyl-[acyl-carrier protein] <=> 3-Oxodecanoyl-[acp] + CO2 + Acyl-carrier protein (R04960, EC 2.3.1.179). Catalysed by 3-oxoacyl-[acyl-carrier-protein] synthase II: 106361827, 106354530, 106346974, 106367630, 106355796, 106387251, 106381762, 106381763, 106401779, 106401799, 106406010, 106411349, 106410821, 111210601.
Step 14: 3-Oxodecanoyl-[acp] <=> (3R)-3-Hydroxydecanoyl-[acyl-carrier protein]. (3R)-3-Hydroxydecanoyl-[acyl-carrier protein] + NADP+ <=> 3-Oxodecanoyl-[acp] + NADPH (R04534, EC 1.1.1.100). Catalysed by 3-oxoacyl-[acyl-carrier protein] reductase: 106361756, 106401718, 106359238, 106358076, 106367337, 106368664, 106431317, 106445301, 106445302, 106433075, 106447907, 106447908, 106435371, 106425465, 106394670, 106398603, 106394006, 111200096.
Step 15: (3R)-3-Hydroxydecanoyl-[acyl-carrier protein] <=> trans-Dec-2-enoyl-[acp]. (3R)-3-Hydroxydecanoyl-[acyl-carrier protein] <=> trans-Dec-2-enoyl-[acp] + H2O (R04535, EC 4.2.1.59). Catalysed by 3-hydroxyacyl-[acyl-carrier-protein] dehydratase: 106417761, 106368707, 106446399, 106430385, 106375927, 106384907, 106416078.
Step 16: trans-Dec-2-enoyl-[acp] <=> Decanoyl-[acp]. Decanoyl-[acp] + NAD+ <=> trans-Dec-2-enoyl-[acp] + NADH + H+ (R04961, EC 1.3.1.9). Catalysed by enoyl-[acyl-carrier protein] reductase I: 106411242, 106357744, 106439776, 106439777, 106408924, 106389421, 106418332. Alternatively: Decanoyl-[acp] + NADP+ <=> trans-Dec-2-enoyl-[acp] + NADPH + H+ (R04962, EC 1.3.1.10, 1.3.1.-). Catalysed by enoyl-[acyl-carrier protein] reductase I: 106411242, 106357744, 106439776, 106439777, 106408924, 106389421, 106418332; mitochondrial enoyl-[acyl-carrier protein] reductase / trans-2-enoyl-CoA reductase: 106376429, 106402450.
Step 17: Decanoyl-[acp] + Malonyl-[acyl-carrier protein] => 3-Oxododecanoyl-[acp]. Decanoyl-[acp] + Malonyl-[acyl-carrier protein] <=> 3-Oxododecanoyl-[acp] + CO2 + Acyl-carrier protein (R04963, EC 2.3.1.179). Catalysed by 3-oxoacyl-[acyl-carrier-protein] synthase II: 106361827, 106354530, 106346974, 106367630, 106355796, 106387251, 106381762, 106381763, 106401779, 106401799, 106406010, 106411349, 106410821, 111210601.
Step 18: 3-Oxododecanoyl-[acp] <=> (3R)-3-Hydroxydodecanoyl-[acyl-carrier protein]. (3R)-3-Hydroxydodecanoyl-[acyl-carrier protein] + NADP+ <=> 3-Oxododecanoyl-[acp] + NADPH + H+ (R04964, EC 1.1.1.100). Catalysed by 3-oxoacyl-[acyl-carrier protein] reductase: 106361756, 106401718, 106359238, 106358076, 106367337, 106368664, 106431317, 106445301, 106445302, 106433075, 106447907, 106447908, 106435371, 106425465, 106394670, 106398603, 106394006, 111200096.
Step 19: (3R)-3-Hydroxydodecanoyl-[acyl-carrier protein] <=> trans-Dodec-2-enoyl-[acp]. (3R)-3-Hydroxydodecanoyl-[acyl-carrier protein] <=> trans-Dodec-2-enoyl-[acp] + H2O (R04965, EC 4.2.1.59). Catalysed by 3-hydroxyacyl-[acyl-carrier-protein] dehydratase: 106417761, 106368707, 106446399, 106430385, 106375927, 106384907, 106416078.
Step 20: trans-Dodec-2-enoyl-[acp] <=> Dodecanoyl-[acyl-carrier protein]. Dodecanoyl-[acyl-carrier protein] + NAD+ <=> trans-Dodec-2-enoyl-[acp] + NADH + H+ (R04724, EC 1.3.1.9). Catalysed by enoyl-[acyl-carrier protein] reductase I: 106411242, 106357744, 106439776, 106439777, 106408924, 106389421, 106418332. Alternatively: Dodecanoyl-[acyl-carrier protein] + NADP+ <=> trans-Dodec-2-enoyl-[acp] + NADPH + H+ (R04725, EC 1.3.1.10, 1.3.1.-). Catalysed by enoyl-[acyl-carrier protein] reductase I: 106411242, 106357744, 106439776, 106439777, 106408924, 106389421, 106418332; mitochondrial enoyl-[acyl-carrier protein] reductase / trans-2-enoyl-CoA reductase: 106376429, 106402450.
Step 21: Dodecanoyl-[acyl-carrier protein] + Malonyl-[acyl-carrier protein] => 3-Oxotetradecanoyl-[acp]. Dodecanoyl-[acyl-carrier protein] + Malonyl-[acyl-carrier protein] <=> 3-Oxotetradecanoyl-[acp] + CO2 + Acyl-carrier protein (R04726, EC 2.3.1.179). Catalysed by 3-oxoacyl-[acyl-carrier-protein] synthase II: 106361827, 106354530, 106346974, 106367630, 106355796, 106387251, 106381762, 106381763, 106401779, 106401799, 106406010, 106411349, 106410821, 111210601.
Step 22: 3-Oxotetradecanoyl-[acp] <=> (3R)-3-Hydroxytetradecanoyl-[acyl-carrier protein]. (3R)-3-Hydroxytetradecanoyl-[acyl-carrier protein] + NADP+ <=> 3-Oxotetradecanoyl-[acp] + NADPH + H+ (R04566, EC 1.1.1.100). Catalysed by 3-oxoacyl-[acyl-carrier protein] reductase: 106361756, 106401718, 106359238, 106358076, 106367337, 106368664, 106431317, 106445301, 106445302, 106433075, 106447907, 106447908, 106435371, 106425465, 106394670, 106398603, 106394006, 111200096.
Step 23: (3R)-3-Hydroxytetradecanoyl-[acyl-carrier protein] <=> trans-Tetradec-2-enoyl-[acp]. (3R)-3-Hydroxytetradecanoyl-[acyl-carrier protein] <=> trans-Tetradec-2-enoyl-[acp] + H2O (R04568, EC 4.2.1.59). Catalysed by 3-hydroxyacyl-[acyl-carrier-protein] dehydratase: 106417761, 106368707, 106446399, 106430385, 106375927, 106384907, 106416078.
Step 24: trans-Tetradec-2-enoyl-[acp] <=> Tetradecanoyl-[acp]. Tetradecanoyl-[acp] + NAD+ <=> trans-Tetradec-2-enoyl-[acp] + NADH + H+ (R04966, EC 1.3.1.9). Catalysed by enoyl-[acyl-carrier protein] reductase I: 106411242, 106357744, 106439776, 106439777, 106408924, 106389421, 106418332. Alternatively: Tetradecanoyl-[acp] + NADP+ <=> trans-Tetradec-2-enoyl-[acp] + NADPH + H+ (R04967, EC 1.3.1.10, 1.3.1.-). Catalysed by enoyl-[acyl-carrier protein] reductase I: 106411242, 106357744, 106439776, 106439777, 106408924, 106389421, 106418332; mitochondrial enoyl-[acyl-carrier protein] reductase / trans-2-enoyl-CoA reductase: 106376429, 106402450.
Step 25: Tetradecanoyl-[acp] + Malonyl-[acyl-carrier protein] => 3-Oxohexadecanoyl-[acp]. Tetradecanoyl-[acp] + Malonyl-[acyl-carrier protein] <=> 3-Oxohexadecanoyl-[acp] + CO2 + Acyl-carrier protein (R04968, EC 2.3.1.179). Catalysed by 3-oxoacyl-[acyl-carrier-protein] synthase II: 106361827, 106354530, 106346974, 106367630, 106355796, 106387251, 106381762, 106381763, 106401779, 106401799, 106406010, 106411349, 106410821, 111210601.
Step 26: 3-Oxohexadecanoyl-[acp] <=> (3R)-3-Hydroxypalmitoyl-[acyl-carrier protein]. (3R)-3-Hydroxypalmitoyl-[acyl-carrier protein] + NADP+ <=> 3-Oxohexadecanoyl-[acp] + NADPH + H+ (R04543, EC 1.1.1.100). Catalysed by 3-oxoacyl-[acyl-carrier protein] reductase: 106361756, 106401718, 106359238, 106358076, 106367337, 106368664, 106431317, 106445301, 106445302, 106433075, 106447907, 106447908, 106435371, 106425465, 106394670, 106398603, 106394006, 111200096.
Step 27: (3R)-3-Hydroxypalmitoyl-[acyl-carrier protein] <=> trans-Hexadec-2-enoyl-[acp]. (3R)-3-Hydroxypalmitoyl-[acyl-carrier protein] <=> trans-Hexadec-2-enoyl-[acp] + H2O (R04544, EC 4.2.1.59). Catalysed by 3-hydroxyacyl-[acyl-carrier-protein] dehydratase: 106417761, 106368707, 106446399, 106430385, 106375927, 106384907, 106416078.
Step 28: trans-Hexadec-2-enoyl-[acp] <=> Hexadecanoyl-[acp]. Hexadecanoyl-[acp] + NAD+ <=> trans-Hexadec-2-enoyl-[acp] + NADH + H+ (R04969, EC 1.3.1.9). Catalysed by enoyl-[acyl-carrier protein] reductase I: 106411242, 106357744, 106439776, 106439777, 106408924, 106389421, 106418332. Alternatively: Hexadecanoyl-[acp] + NADP+ <=> trans-Hexadec-2-enoyl-[acp] + NADPH + H+ (R04970, EC 1.3.1.10, 1.3.1.-). Catalysed by enoyl-[acyl-carrier protein] reductase I: 106411242, 106357744, 106439776, 106439777, 106408924, 106389421, 106418332; mitochondrial enoyl-[acyl-carrier protein] reductase / trans-2-enoyl-CoA reductase: 106376429, 106402450.

[Fatty acid biosynthesis, initiation (module M00082, complete in this genome)]
Step 1: Acetyl-CoA <=> Malonyl-CoA. ATP + Acetyl-CoA + HCO3- <=> ADP + Orthophosphate + Malonyl-CoA (R00742, EC 6.4.1.2). Catalysed by acetyl-CoA carboxylase, biotin carboxylase subunit: 106350529, 106346212, 106418201, 106420201; acetyl-CoA carboxylase carboxyl transferase subunit alpha: 106427748, 106354758, 106354759, 106438168, 106451057, 106451060; acetyl-CoA carboxylase carboxyl transferase subunit beta: accD (11542019); acetyl-CoA carboxylase biotin carboxyl carrier protein: 106354458, 106368252, 106368253, 106423632, 106424730, 106424680, 106431970, 106432607, 106426876, 106372160, 111211003, 111204323; acetyl-CoA carboxylase / biotin carboxylase 1: 106349745, 106413885, 106418889.
Step 2: Malonyl-CoA => Malonyl-[acyl-carrier protein]. Malonyl-CoA + Acyl-carrier protein <=> CoA + Malonyl-[acyl-carrier protein] (R01626, EC 2.3.1.39). Catalysed by [acyl-carrier-protein] S-malonyltransferase: 106348411, 106451436, 106411252.
Step 3: From the substrate of step 1: Acetyl-CoA => Acetyl-[acyl-carrier protein]. Reaction R01624. No gene is listed for this step.
Step 4: Acetyl-[acyl-carrier protein] + Malonyl-[acyl-carrier protein] => Acetoacetyl-[acp]. Reaction R04355 (106361827, 106354530, 106346974, 106367630, 106355796, 106387251, 106381762, 106381763, 106401779, 106401799, 106406010, 106411349, 106410821, 111210601), as in step 1 of module M00083.
* Alternative to steps 3-4: Acetyl-CoA + Malonyl-[acyl-carrier protein] => Acetoacetyl-[acp]. Acetyl-CoA + Malonyl-[acyl-carrier protein] <=> Acetoacetyl-[acp] + CoA + CO2 (R10707, EC 2.3.1.180). Catalysed by 3-oxoacyl-[acyl-carrier-protein] synthase III: 106349019, 106435764, 106435768, 106445421.

[Further reactions]
* Hexadecanoic acid => Palmitoyl-CoA. ATP + Hexadecanoic acid + CoA <=> AMP + Palmitoyl-CoA + Diphosphate (R01280, EC 6.2.1.3). Catalysed by long-chain-fatty-acid---CoA ligase: 106441492, 106396257, 106451557, 106388847, 106361821, 106348677, 106353478, 106372084, 106390775, 106368974, 106439103, 106436387, 106441919, 106373139, 106386204, 106445786, 106451405, 106373976, 106375990, 106390503, 106390811, 106389662, 106393770, 106388850, 106395304, 106397390, 106398733, 106392332, 106407111, 106412084, 106407599, 106422357, 111211953, 111206327.
* Acyl-[acyl-carrier protein] + Malonyl-[acyl-carrier protein] => 3-Oxoacyl-[acyl-carrier protein]. Acyl-[acyl-carrier protein] + Malonyl-[acyl-carrier protein] <=> 3-Oxoacyl-[acyl-carrier protein] + CO2 + Acyl-carrier protein (R02768, EC 2.3.1.179). Catalysed by 3-oxoacyl-[acyl-carrier-protein] synthase II: 106361827, 106354530, 106346974, 106367630, 106355796, 106387251, 106381762, 106381763, 106401779, 106401799, 106406010, 106411349, 106410821, 111210601.
* 3-Oxoacyl-[acyl-carrier protein] <=> (3R)-3-Hydroxyacyl-[acyl-carrier protein]. (3R)-3-Hydroxyacyl-[acyl-carrier protein] + NADP+ <=> 3-Oxoacyl-[acyl-carrier protein] + NADPH + H+ (R02767, EC 1.1.1.100). Catalysed by 3-oxoacyl-[acyl-carrier protein] reductase: 106361756, 106401718, 106359238, 106358076, 106367337, 106368664, 106431317, 106445301, 106445302, 106433075, 106447907, 106447908, 106435371, 106425465, 106394670, 106398603, 106394006, 111200096.
* (3R)-3-Hydroxyacyl-[acyl-carrier protein] <=> trans-2,3-Dehydroacyl-[acyl-carrier protein]. (3R)-3-Hydroxyacyl-[acyl-carrier protein] <=> trans-2,3-Dehydroacyl-[acyl-carrier protein] + H2O (R10208, EC 4.2.1.59). Catalysed by 3-hydroxyacyl-[acyl-carrier-protein] dehydratase: 106417761, 106368707, 106446399, 106430385, 106375927, 106384907, 106416078.
* trans-2,3-Dehydroacyl-[acyl-carrier protein] <=> Acyl-[acyl-carrier protein]. Acyl-[acyl-carrier protein] + NAD+ <=> trans-2,3-Dehydroacyl-[acyl-carrier protein] + NADH + H+ (R01403, EC 1.3.1.9). Catalysed by enoyl-[acyl-carrier protein] reductase I: 106411242, 106357744, 106439776, 106439777, 106408924, 106389421, 106418332.
* trans-2,3-Dehydroacyl-[acyl-carrier protein] <=> Acyl-[acyl-carrier protein]. Acyl-[acyl-carrier protein] + NADP+ <=> trans-2,3-Dehydroacyl-[acyl-carrier protein] + NADPH + H+ (R01404, EC 1.3.1.10, 1.3.1.-). Catalysed by enoyl-[acyl-carrier protein] reductase I: 106411242, 106357744, 106439776, 106439777, 106408924, 106389421, 106418332; mitochondrial enoyl-[acyl-carrier protein] reductase / trans-2-enoyl-CoA reductase: 106376429, 106402450.
* Hexadecanoyl-[acp] + Malonyl-[acyl-carrier protein] => 3-Oxostearoyl-[acp]. Hexadecanoyl-[acp] + Malonyl-[acyl-carrier protein] <=> 3-Oxostearoyl-[acp] + Acyl-carrier protein + CO2 (R07762, EC 2.3.1.179). Catalysed by 3-oxoacyl-[acyl-carrier-protein] synthase II: 106361827, 106354530, 106346974, 106367630, 106355796, 106387251, 106381762, 106381763, 106401779, 106401799, 106406010, 106411349, 106410821, 111210601.
* 3-Oxostearoyl-[acp] <=> (3R)-3-Hydroxyoctadecanoyl-[acyl-carrier protein]. 3-Oxostearoyl-[acp] + NADPH + H+ <=> (3R)-3-Hydroxyoctadecanoyl-[acyl-carrier protein] + NADP+ (R07763, EC 1.1.1.100). Catalysed by 3-oxoacyl-[acyl-carrier protein] reductase: 106361756, 106401718, 106359238, 106358076, 106367337, 106368664, 106431317, 106445301, 106445302, 106433075, 106447907, 106447908, 106435371, 106425465, 106394670, 106398603, 106394006, 111200096.
* (3R)-3-Hydroxyoctadecanoyl-[acyl-carrier protein] <=> (2E)-Octadecenoyl-[acp]. (3R)-3-Hydroxyoctadecanoyl-[acyl-carrier protein] <=> (2E)-Octadecenoyl-[acp] + H2O (R07764, EC 2.3.1.-, 4.2.1.-). Catalysed by 3-hydroxyacyl-[acyl-carrier-protein] dehydratase: 106417761, 106368707, 106446399, 106430385, 106375927, 106384907, 106416078.
* (2E)-Octadecenoyl-[acp] <=> Octadecanoyl-[acyl-carrier protein]. (2E)-Octadecenoyl-[acp] + NADH + H+ <=> Octadecanoyl-[acyl-carrier protein] + NAD+ (R07765, EC 1.3.1.9). Catalysed by enoyl-[acyl-carrier protein] reductase I: 106411242, 106357744, 106439776, 106439777, 106408924, 106389421, 106418332.
* Octadecanoyl-[acyl-carrier protein] => Oleoyl-[acyl-carrier protein]. Octadecanoyl-[acyl-carrier protein] + 2 Reduced ferredoxin + Oxygen + 2 H+ <=> Oleoyl-[acyl-carrier protein] + 2 Oxidized ferredoxin + 2 H2O (R03370, EC 1.14.19.2). Catalysed by acyl-[acyl-carrier protein] desaturase: 106366808, 106388339, 106360893, 106366809, 106379047, 106438946, 106447152, 106372016, 106372017, 106372205, 106387283, 106396242, 111197705.
* Oleoyl-[acyl-carrier protein] => (9Z)-Octadecenoic acid. Oleoyl-[acyl-carrier protein] + H2O <=> Acyl-carrier protein + (9Z)-Octadecenoic acid (R02814, EC 3.1.2.14). Catalysed by fatty acyl-ACP thioesterase A: 106445854, 106445855, 106436191, 106427991, 106380977, 106393021.
* Octadecanoyl-[acyl-carrier protein] => Octadecanoic acid. Octadecanoyl-[acyl-carrier protein] + H2O <=> Acyl-carrier protein + Octadecanoic acid (R08163, EC 3.1.2.14). Catalysed by fatty acyl-ACP thioesterase A: 106445854, 106445855, 106436191, 106427991, 106380977, 106393021.
* Octanoyl-[acp] => Octanoic acid. Octanoyl-[acp] + H2O <=> Acyl-carrier protein + Octanoic acid (R08157, EC 3.1.2.21). Catalysed by fatty acyl-ACP thioesterase B: 106346329, 106362292, 106362316, 106377030, 106383116, 106383129, 106420175, 106415535.
* Decanoyl-[acp] => Decanoic acid. Decanoyl-[acp] + H2O <=> Acyl-carrier protein + Decanoic acid (R08158, EC 3.1.2.21). Catalysed by fatty acyl-ACP thioesterase B: 106346329, 106362292, 106362316, 106377030, 106383116, 106383129, 106420175, 106415535.
* Dodecanoyl-[acyl-carrier protein] => Dodecanoic acid. Dodecanoyl-[acyl-carrier protein] + H2O <=> Acyl-carrier protein + Dodecanoic acid (R04014, EC 3.1.2.14, 3.1.2.21). Catalysed by fatty acyl-ACP thioesterase B: 106346329, 106362292, 106362316, 106377030, 106383116, 106383129, 106420175, 106415535.
* Tetradecanoyl-[acp] => Tetradecanoic acid. Tetradecanoyl-[acp] + H2O <=> Acyl-carrier protein + Tetradecanoic acid (R08159, EC 3.1.2.14). Catalysed by fatty acyl-ACP thioesterase B: 106346329, 106362292, 106362316, 106377030, 106383116, 106383129, 106420175, 106415535.
* Hexadecanoyl-[acp] => Hexadecanoic acid. Hexadecanoyl-[acp] + H2O <=> Acyl-carrier protein + Hexadecanoic acid (R01706, EC 3.1.2.14). Catalysed by fatty acyl-ACP thioesterase B: 106346329, 106362292, 106362316, 106377030, 106383116, 106383129, 106420175, 106415535.
* Hexadecanoyl-[acp] => Hexadecenoyl-[acyl-carrier protein]. Hexadecanoyl-[acp] + 2 Reduced ferredoxin + Oxygen + 2 H+ <=> Hexadecenoyl-[acyl-carrier protein] + 2 Oxidized ferredoxin + 2 H2O (R08161, EC 1.14.19.2). Catalysed by acyl-[acyl-carrier protein] desaturase: 106366808, 106388339, 106360893, 106366809, 106379047, 106438946, 106447152, 106372016, 106372017, 106372205, 106387283, 106396242, 111197705.
* Hexadecenoyl-[acyl-carrier protein] => (9Z)-Hexadecenoic acid. Hexadecenoyl-[acyl-carrier protein] + H2O <=> Acyl-carrier protein + (9Z)-Hexadecenoic acid (R08162, EC 3.1.2.14). Catalysed by fatty acyl-ACP thioesterase A: 106445854, 106445855, 106436191, 106427991, 106380977, 106393021.
* Long-chain fatty acid => Long-chain acyl-CoA. ATP + Long-chain fatty acid + CoA <=> AMP + Diphosphate + Long-chain acyl-CoA (R00390, EC 6.2.1.3). Catalysed by long-chain-fatty-acid---CoA ligase: 106441492, 106396257, 106451557, 106388847, 106361821, 106348677, 106353478, 106372084, 106390775, 106368974, 106439103, 106436387, 106441919, 106373139, 106386204, 106445786, 106451405, 106373976, 106375990, 106390503, 106390811, 106389662, 106393770, 106388850, 106395304, 106397390, 106398733, 106392332, 106407111, 106412084, 106407599, 106422357, 111211953, 111206327.
* Malonate => Malonyl-CoA. ATP + Malonate + CoA <=> AMP + Diphosphate + Malonyl-CoA (R12300, EC 6.2.1.76, 6.2.1.-). Catalysed by malonyl-CoA/methylmalonyl-CoA synthetase: 106348567, 106397262, 106452226, 106376853.
* Long-chain acyl-[acyl-carrier protein] => Long-chain fatty acid. Long-chain acyl-[acyl-carrier protein] + H2O <=> Acyl-carrier protein + Long-chain fatty acid (R12329, EC 3.1.2.14, 3.1.2.21). Catalysed by fatty acyl-ACP thioesterase B: 106346329, 106362292, 106362316, 106377030, 106383116, 106383129, 106420175, 106415535; fatty acyl-ACP thioesterase A: 106445854, 106445855, 106436191, 106427991, 106380977, 106393021.

[Other genes on the map]
* 106454571: acyl carrier protein 1 [K03955]
* 106454573: acyl carrier protein 1 [K03955]
* 106438224: acyl carrier protein 1 [K03955]
* 106426234: acyl carrier protein 2 [K03955]
* 106374731: acyl carrier protein 2 [K03955]
* 106388366: acyl carrier protein 1 [K03955]
* 106394414: acyl carrier protein 1 [K03955]
* 106394702: acyl carrier protein 2 [K03955]
* 106401179: acyl carrier protein 3 [K03955]
* 106406734: acyl carrier protein 2 [K03955]
* 106411173: acyl carrier protein 2 [K03955]
* 106419562: acyl carrier protein 3 [K03955]
* 106419564: acyl carrier protein 3 [K03955]
* 106409112: acyl carrier protein 2 [K03955]

[Compounds on the reference map, across all species]
Acetyl-CoA; Malonyl-CoA; Palmitoyl-CoA; Acyl-[acyl-carrier protein]; Acyl-carrier protein; Hexadecanoic acid; Malonate; Long-chain fatty acid; 3-Oxoacyl-[acyl-carrier protein]; trans-2,3-Dehydroacyl-[acyl-carrier protein]; (9Z)-Octadecenoic acid; Oleoyl-[acyl-carrier protein]; Malonyl-[acyl-carrier protein]; (3R)-3-Hydroxyacyl-[acyl-carrier protein]; Octadecanoic acid; Decanoic acid; Dodecanoic acid; Long-chain acyl-CoA; Acetyl-[acyl-carrier protein]; Octadecanoyl-[acyl-carrier protein]; cis-Dec-3-enoyl-[acp]; But-2-enoyl-[acyl-carrier protein]; (3R)-3-Hydroxybutanoyl-[acyl-carrier protein]; (3R)-3-Hydroxydecanoyl-[acyl-carrier protein]; (3R)-3-Hydroxyoctanoyl-[acyl-carrier protein]; (3R)-3-Hydroxypalmitoyl-[acyl-carrier protein]; (3R)-3-Hydroxytetradecanoyl-[acyl-carrier protein]; Dodecanoyl-[acyl-carrier protein]; Acetoacetyl-[acp]; Butyryl-[acp]; 3-Oxohexanoyl-[acp]; (3R)-3-Hydroxyhexanoyl-[acyl-carrier protein]; trans-Hex-2-enoyl-[acp]; Hexanoyl-[acp]; 3-Oxooctanoyl-[acp]; trans-Oct-2-enoyl-[acp]; Octanoyl-[acp]; 3-Oxodecanoyl-[acp]; trans-Dec-2-enoyl-[acp]; Decanoyl-[acp]; 3-Oxododecanoyl-[acp]; (3R)-3-Hydroxydodecanoyl-[acyl-carrier protein]; trans-Dodec-2-enoyl-[acp]; 3-Oxotetradecanoyl-[acp]; trans-Tetradec-2-enoyl-[acp]; Tetradecanoyl-[acp]; 3-Oxohexadecanoyl-[acp]; trans-Hexadec-2-enoyl-[acp]; Hexadecanoyl-[acp]; Octanoic acid; Tetradecanoic acid; (9Z)-Hexadecenoic acid; 3-Oxostearoyl-[acp]; (3R)-3-Hydroxyoctadecanoyl-[acyl-carrier protein]; (2E)-Octadecenoyl-[acp]; Hexadecenoyl-[acyl-carrier protein]; Long-chain acyl-[acyl-carrier protein]; n-7 Unsaturated acyl-[acyl-carrier protein]

[Modules complete in this genome]
* beta-Oxidation, acyl-CoA synthesis (M00086)
* Fatty acid biosynthesis, initiation (M00082)
* Fatty acid biosynthesis, elongation (M00083)

[Related pathways]
* Citrate cycle (TCA cycle); Fatty acid elongation; Fatty acid degradation; beta-Alanine metabolism; Glycerolipid metabolism; Glycerophospholipid metabolism; Pyruvate metabolism; Lipoic acid metabolism
